Organism: Trifolium pratense
Source: RedcloverCyc enzyme list, placed on PMN pathways by enzyme name (computationally predicted pathway/genome database)

Reaction steps:
1. a jasmonate + dioxygen + NADPH + H+ => tuberonic acid + NADP+ + H2O (EC 1.14.13.dl)
   no enzyme is linked to this step in the database
2. tuberonic acid + 3'-phosphoadenylyl-sulfate => adenosine 3',5'-bisphosphate + a 12-hydroxyjasmonate sulfate + H+ (EC 2.8.2)
   enzyme: 12-hydroxyjasmonate sulfotransferase, encoded by TP57577_TGAC_V2_GENE1432, TP57577_TGAC_V2_GENE9712

Genes (2): TP57577_TGAC_V2_GENE1432, TP57577_TGAC_V2_GENE9712

Pathway name: hydroxyjasmonate sulfate biosynthesis

Identifier: PWY-6235
Synonyms: OHJA sulfate biosynthesis; hydroxyjasmonic acid sulfate biosynthesis
Pathway class: Jasmonate Biosynthesis
Linked pathways: a jasmonate -> jasmonic acid biosynthesis; (-)-jasmonate -> jasmonic acid biosynthesis
Evidence in the reference record: experimental
References: PMID 12637544

Summary (from the reference record of this pathway):
Jasmonates are an important class of compounds, related to jasmonic acid, found in many, if not all, plant species. These compounds may participate in a number of biological processes including resistance to herbivores and some pathogens, senescence, reproductive development, and protection against ozone (reviewed in [PMID 19025383, 16807821, 17513307]). Many different jasmonate precursors and jasmonate derivatives, including trans-12-hydroxyjasmonate (12-OHJA) and a 12-hydroxyjasmonate sulfate (12-OHJA sulfate) have been identified throughout the plant kingdom [PMID 17995915]. No biological activity has been attributed to the sulfated 12-OHJA derivative. Unlike the active compound, methyl JA, a 12-hydroxyjasmonate sulfate does not inhibit germination or root elongation in tomato seedlings [PMID 17995915]. Moreover, this is not likely to be a hydrolyzable storage form of hydroxyjasmonate because the Arabidopsis genome is not predicted to encode sulfatases [PMID 12637544]. The biological relevance of 12-OHJA is more ambiguous. trans-12-hydroxyjasmonate behaves the same as a 12-hydroxyjasmonate sulfate in root growth and germination assays in tomato, suggesting that it is also biologically inactive in that species [PMID 17995915]. However, 12-OHJA can induce tuber formation in potatoes. 12-OHJA also prompts distinct sets of transcriptional changes when compared to other jasmonates in tomato [PMID 17995915]. Neither of these compounds has been functionally characterized in Arabidopsis thaliana. Two enzymes are required for this biological pathway. To date, no hydroxylase capable of catalyzing the formation of trans-12-hydroxyjasmonate or an 11-hydroxyjasmonate have been identified. But, in vitro analyses have led to the indentification of an enzyme, sulfotransferase, capable of acting on both these substrates [PMID 12637544]. As seen with other aspects of the JA biosynthetic pathway, there may be multiple levels of regulation controlling the synthesis of these compounds. For example, transcript levels of the ST2A enzyme are up-regulated by its substrate, trans-12-hydroxyjasmonate indicating a possible feed-forward loop to tightly regulate the level of free 12-OHJA in Arabidopsis thaliana [PMID 12637544].
